nitrogen fixation

Organism: Zea mays
Source: MaizeCyc Gramene table (computationally predicted pathway/genome database)

Identifier: N2FIX-PWY
Synonyms: hydrogen production VII
Pathway class: Nitrogen fixation
Evidence in the reference record: computational

Reactions in order:
1. 8 reduced ferredoxin [iron-sulfur] cluster + N2 + 16 ATP + 16 H2O => 8 oxidized ferredoxin [iron-sulfur] cluster + H2 + 2 ammonium + 16 ADP + 16 phosphate + 6 H+ (EC 1.18.6.1; NITROGENASE-RXN)
   enzyme: Nitrogenase, encoded by GBWI-50442, GBWI-78201, GBWI-52463, GBWI-62984
   enzyme: nitrogenase, encoded by GBWI-52464, GBWI-77633, GBWI-74826

Genes (7): GBWI-50442, GBWI-52464, GBWI-77633, GBWI-78201, GBWI-52463, GBWI-74826, GBWI-62984
